Guanine degradation in Pseudomonas brassicacearum

Class: Purine metabolism. Proteins placed by automatic annotation (unreviewed entries).

Sub-pathway: xanthine from guanine
Step 1 of 1: guanine deaminase (EC 3.5.4.3). Genes: BK659_13470 (A0A423H5E7), BK660_16510 (A0A423I5E6)
  guanine + H2O + H(+) = xanthine + NH4(+) [RHEA:14665]
